Solute transport > carrier-mediated transport > CDF superfamily
Elaeis guineensis, MapMan bin assignment (PLAZA 5.0)

Identifier: 24.2.9
Parent bin: Solute transport > carrier-mediated transport
Child terms with annotated genes: Solute transport > carrier-mediated transport > CDF superfamily > CaCA family (21); Solute transport > carrier-mediated transport > CDF superfamily > CDF family (19)

Solute transport > carrier-mediated transport > CDF superfamily > CaCA family (21):
- p5.00_sc00001_p0250
- p5.00_sc00001_p0548
- p5.00_sc00004_p0211
- p5.00_sc00004_p0427
- p5.00_sc00004_p0428
- p5.00_sc00009_p0051
- p5.00_sc00009_p0212
- p5.00_sc00025_p0024
- p5.00_sc00035_p0116
- p5.00_sc00035_p0178
- p5.00_sc00036_p0068
- p5.00_sc00041_p0031
- p5.00_sc00062_p0017
- p5.00_sc00064_p0010
- p5.00_sc00077_p0006
- p5.00_sc00080_p0060
- p5.00_sc00213_p0023
- p5.00_sc00237_p0003
- p5.00_sc00244_p0002
- p5.00_sc01275_p0001
- p5.00_sc02073_p0001

Solute transport > carrier-mediated transport > CDF superfamily > CDF family (19):
p5.00_sc00001_p0745, p5.00_sc00001_p0746, p5.00_sc00003_p0089, p5.00_sc00005_p0084, p5.00_sc00014_p0229, p5.00_sc00019_p0201, p5.00_sc00033_p0035, p5.00_sc00033_p0036, p5.00_sc00058_p0032, p5.00_sc00066_p0012, p5.00_sc00066_p0013, p5.00_sc00069_p0141, p5.00_sc00070_p0124, p5.00_sc00077_p0086, p5.00_sc00121_p0034, p5.00_sc00133_p0056, p5.00_sc00141_p0014, p5.00_sc00270_p0003, p5.00_sc00435_p0003
